Organism: Spirodela polyrhiza
Source: SpirodelaCyc enzyme list, placed on PMN pathways by enzyme name (computationally predicted pathway/genome database)

Steps:
1. UDP-α-D-glucose + H2O + 2 NAD+ => UDP-α-D-glucuronate + 2 NADH + 3 H+ (EC 1.1.1.22)
   enzyme: UDP-glucose 6-dehydrogenase, encoded by SPIPO2G0088200, SPIPO3G0012400
2. UDP-α-D-glucuronate + H+ => UDP-α-D-xylose + CO2 (EC 4.1.1.35)
   enzyme: UDP-xylose synthase, encoded by SPIPO29G0000700, SPIPO0G0011100, SPIPO23G0021600, SPIPO22G0035300, SPIPO22G0035200, SPIPO6G0070800, SPIPO3G0034000

Genes (9): SPIPO2G0088200, SPIPO3G0012400, SPIPO29G0000700, SPIPO0G0011100, SPIPO23G0021600, SPIPO22G0035300, SPIPO22G0035200, SPIPO6G0070800, SPIPO3G0034000

The pathway described above is: UDP-α-D-xylose biosynthesis

Identifier: PWY-4821
Synonyms: UDP-xylose biosynthesis; UDP-D-xylose biosynthesis
Pathway class: UDP-sugar Biosynthesis
Part of: UDP-sugars interconversion
Sub-pathways: UDP-α-D-glucuronate biosynthesis (from UDP-glucose)
Linked pathways: UDP-α-D-glucose -> UDP-α-D-glucose biosynthesis I
Evidence in the reference record: computational

Summary (from the reference record of this pathway):
General Information: UDP-xylose (UDP-Xyl) is a nucleotide sugar involved in the synthesis of diverse plant cell wall hemicellulose (xyloglucan, xylan) and minor plant metabolites. Moreover, UDP-Xyl is required for the synthesis of glycoproteins, animal proteoglycans and fungal polysaccharides (for review see [PMID 12481102]). This Pathway in Plants: In plants, the biosynthesis of UDP-Xyl occurs both in the cytosol and in membrane-bound compartments. The major biosynthesis route occurs through the conversion of UDP-glucose (UDP-Glc). This conversion involves two enzymatic steps: the oxidation of UDP-Glc to UDP-glucuronate (UDP-GlcA) by a UDP-Glc dehydrogenase and the subsequent decarboxylation to UDP-Xyl by a UDP-GlcA decarboxylase. Regulation of these enzymes is important in understanding the partitioning of carbon into hemicellulose away from starch, sucrose and cellulose, which are irreversible processes. Biochemical evidence suggests that the timing of expression of UDP-Glc dehydrogenase and to some extent that of UDP-GlcA decarboxylase may control the flux of carbon into hemicellulose in vascular differentiating tissues. Key Notes on the Enzymes: In plants, two different types of UDP-Glc dehydrogenases have been identified so far: the first type, exemplified by the UDP-Glc dehydrogenase isolated from soybean nodules [PMID 8938413], has a unique catalytic activity towards UDP-Glc (EC 1.1.1.22); the second type exemplified by the mammalian-like tobacco dehydrogenase [PMID 15821883] has dual dehydrogenase activities towards UDP-Glc (EC 1.1.1.22) and ethanol (EC 1.1.1.1). Similarly, biochemical analysis of UDP-glucuronate decarboxylases suggests that this enzyme may come in different forms [PMID 15821883].
